# Protein export - Corynebacterium silvaticum
KEGG pathway csil03060
Organism: Corynebacterium silvaticum (Prokaryotes > Bacteria > Actinomycetota > Corynebacterium)
The steps and any description are KEGG's general ones. This genome's genes are matched to them by orthology.
Class: Genetic Information Processing > Folding, sorting and degradation

[Genes]
CBE74_02405: preprotein translocase subunit SecY [K03076]
CBE74_01995: preprotein translocase subunit SecE [K03073]
CBE74_06585: preprotein translocase subunit SecG [K03075]
CBE74_06905: protein translocase subunit SecD [K03072]
CBE74_06900: protein translocase subunit SecF [K03074]
CBE74_06910: preprotein translocase subunit YajC [K03210]
CBE74_11410: membrane protein insertase YidC [K03217]
CBE74_11950: membrane protein insertase YidC [K03217]
CBE74_03115: preprotein translocase subunit SecA [K03070; EC 7.4.2.8]
CBE74_06015: accessory Sec system translocase SecA2 [K03070; EC 7.4.2.8]
CBE74_07865: signal recognition particle protein [K03106; EC 3.6.5.4]
ffs (CBE74_01160): signal recognition particle sRNA small type [K01983]
CBE74_07885: signal recognition particle-docking protein FtsY [K03110]
tatA (CBE74_06225): twin-arginine translocase TatA/TatE family subunit [K03116]
CBE74_06220: twin-arginine translocase subunit TatC [K03118]
CBE74_07820: signal peptidase I [K03100; EC 3.4.21.89]
CBE74_08130: signal peptidase II [K03101; EC 3.4.23.36]
